Organism: Streptomyces boncukensis. Proteins placed by automatic annotation (unreviewed entries).

Member: glycine hydroxymethyltransferase (EC 2.1.2.1). Genes: glyA (G5C65_02210, A0A6G4WPK7), glyA (G5C65_34110, A0A6G4X6W1)
  (6R)-5,10-methylene-5,6,7,8-tetrahydrofolate + glycine + H2O = (6S)-5,6,7,8-tetrahydrofolate + L-serine [RHEA:15481]
Member: methylenetetrahydrofolate reductase (NADH) (EC 1.5.1.54); methylenetetrahydrofolate reductase [NAD(P)H] (EC 1.5.1.20). Genes: metF (G5C65_28565, A0A6G4X523)
  (6S)-5-methyl-5,6,7,8-tetrahydrofolate + NAD(+) = (6R)-5,10-methylene-5,6,7,8-tetrahydrofolate + NADH + H(+) [RHEA:19821]
Member: methylenetetrahydrofolate dehydrogenase (NADP(+)) (EC 1.5.1.5); methenyltetrahydrofolate cyclohydrolase (EC 3.5.4.9). Genes: folD (G5C65_26410, A0A6G4X2Q3)
  (6R)-5,10-methylene-5,6,7,8-tetrahydrofolate + NADP(+) = (6R)-5,10-methenyltetrahydrofolate + NADPH [RHEA:22812]
  (6R)-5,10-methenyltetrahydrofolate + H2O = (6R)-10-formyltetrahydrofolate + H(+) [RHEA:23700]

Pathway: tetrahydrofolate interconversion (one-carbon metabolism) in Streptomyces boncukensis.
